Organism: Ostreococcus lucimarinus
Source: MapMan bin assignment (Mercator4 X4, Ensembl Plants 39)

Genes assigned to this bin (1):
- OSTLU_2522 (AAA family transporter: ADP/ATP (chloroplast))

MapMan bin: Solute transport > carrier-mediated transport > MFS superfamily > NTT ATP:ADP antiporter
Identifier: 24.2.2.14
Parent bin: Solute transport > carrier-mediated transport > MFS superfamily
